Other types of O-glycan biosynthesis - Manduca sexta (tobacco hornworm)
KEGG pathway msex00514
Organism: Manduca sexta (tobacco hornworm) (Eukaryotes > Animals > Insects > Lepidoptera)
The steps and any description are KEGG's general ones. This genome's genes are matched to them by orthology.
Class: Metabolism > Glycan biosynthesis and metabolism

O-linked glycosylation is the attachment of monosaccharides to the hydroxyl groups of amino acids, mostly serine and threonine, and is found in eukaryotes, archaea and bacteria. O-glycans exhibit diverse types of modifications where the innermost monosaccharide is N-acetylgalactosamine (map00512), mannose in mammals (map00515), and others (this map) including N-acetylglucosamine, fucose, glucose, galactose, mannose in yeast and arabinose in plants.

## Reactions
* UDP-alpha-D-galactose + Procollagen 5-hydroxy-L-lysine <=> UDP + 5-(D-Galactosyloxy)-L-lysine-procollagen (R03380, EC 2.4.1.50). Catalysed by collagen beta-1,O-galactosyltransferase: Cap-d3 (115451083).
* UDP-N-acetyl-D-galactosamine + [Protein]-L-serine <=> UDP + Tn antigen (R05907, EC 2.4.1.41). Catalysed by polypeptide N-acetylgalactosaminyltransferase: 115448522, Pgant9 (115439771), Pgant5 (115440220), Pgant6 (115452541), Pgant7 (115443035), 115440232, 115444513, 115440016, 115440647.
* UDP-D-galactose + Tn antigen <=> UDP + Thomsen-Friedenreich antigen (R05908, EC 2.4.1.122). Catalysed by glycoprotein-N-acetylgalactosamine 3-beta-galactosyltransferase: C1GalTA (115442799), 119189330.
* Dolichyl phosphate D-mannose + [Protein]-L-serine <=> Dolichyl phosphate + G13027 (R07620, EC 2.4.1.109). Catalysed by dolichyl-phosphate-mannose-protein mannosyltransferase: rt (115448271), twisted (115454172).
* UDP-D-xylose + G13051 <=> UDP + G03532 (R09290, EC 2.4.2.42). Catalysed by UDP-D-xylose:beta-D-glucoside alpha-1,3-D-xylosyltransferase: shams (115451519).
* GDP-L-fucose + [Protein]-L-serine <=> GDP + G13052 (R09295, EC 2.4.1.221). Catalysed by peptide-O-fucosyltransferase: 119191950, pofut2 (115451443), pofut1 (115440974).
* UDP-N-acetyl-D-glucosamine + G13052 <=> UDP + G13053 (R09296, EC 2.4.1.222). Catalysed by fringe: Fng (115445284).
* UDP-N-acetyl-D-glucosamine + [Protein]-L-serine <=> UDP + G12573 (R09304, EC 2.4.1.255). Catalysed by protein O-GlcNAc transferase: sxc (115441751), 115446087; EGF domain-specific O-GlcNAc transferase: Eogt (115446008).
* UDP-D-glucose + [Protein]-L-serine <=> UDP + G13051 (R09315, EC 2.4.1.376). Catalysed by EGF-domain serine glucosyl/xylosyltransferase: 115451419.
* UDP-D-glucose + G13052 <=> UDP + G10981 (R09316, EC 2.4.1.-). Catalysed by UDP-glucose:O-linked fucose beta-1,3-glucosyltransferase: 115450999.
